Organism: Rhodothermus marinus DSM 4252, genome GCF_000024845.1 (Other_Bacteria); 7 of 9 orthologous groups of one pathway present.

- NadB, Aspartate oxidase (COG0029; EC 1.4.3.16): RMAR_RS06515 (WP_012843808.1, 533 aa)
- NadA, Quinolinate synthase (COG0379; EC 2.5.1.72): RMAR_RS08925 (WP_012844290.1, 330 aa)
- NadC, Nicotinate-nucleotide pyrophosphorylase (COG0157; EC 2.4.2.19): RMAR_RS01100 (WP_012842735.1, 304 aa)
- PncB, Nicotinate phosphoribosyltransferase (COG1488; EC 6.3.4.21): RMAR_RS00990 (WP_012842713.1, 453 aa)
- NadD, Nicotinate mononucleotide adenylyltransferase (COG1057; EC 2.7.7.18): RMAR_RS03405 (WP_012843190.1, 199 aa)
- NadE, NAD+ synthase (COG0171; EC 6.3.1.5): RMAR_RS11535 (WP_012844801.1, 571 aa)
- PncC, Nicotinamide mononucleotide deamidase (COG1546; EC 3.5.1.42): RMAR_RS10875 (WP_012844669.1, 423 aa)
Not found in this genome: NadR (COG1056), NadR3 (COG3172)

Pathway or system: NAD biosynthesis.
